Organism: Embleya scabrispora. Proteins placed by automatic annotation (unreviewed entries).

Member: glutamate--cysteine ligase (EC 6.3.2.2). Genes: egtA (B4N89_22835, A0A1T3P2S2)
  L-cysteine + L-glutamate + ATP = gamma-L-glutamyl-L-cysteine + ADP + phosphate + H(+) [RHEA:13285]
Member: L-histidine N(alpha)-methyltransferase (EC 2.1.1.44); gamma-glutamyl hercynylcysteine S-oxide hydrolase (EC 3.5.1.118). Genes: egtC (B4N89_22845, A0A1T3P3B8)
  L-histidine + 3 S-adenosyl-L-methionine = hercynine + 3 S-adenosyl-L-homocysteine + 3 H(+) [RHEA:38471]
  gamma-L-glutamyl-hercynylcysteine S-oxide + H2O = S-(hercyn-2-yl)-L-cysteine S-oxide + L-glutamate [RHEA:42684]
Member: gamma-glutamyl hercynylcysteine S-oxide synthase (EC 1.14.99.50). Genes: egtB (B4N89_22840, A0A1T3P2S3)
  gamma-L-glutamyl-L-cysteine + hercynine + O2 = gamma-L-glutamyl-hercynylcysteine S-oxide + H2O [RHEA:42672]

Pathway: ergothioneine biosynthesis (amino-acid biosynthesis) in Embleya scabrispora.
